A KEGG organism pathway
Organism: Mycobacterium saskatchewanense (Prokaryotes > Bacteria > Actinomycetota > Mycobacterium)
The steps and any description are KEGG's general ones. This genome's genes are matched to them by orthology.

[Reaction sequence 1 (genes listed for only part of it)]
Step 1: GTP => 2,5-Diamino-6-(5-phospho-D-ribosylamino)pyrimidin-4(3H)-one. GTP + 4 H2O <=> Formate + 2,5-Diamino-6-(5-phospho-D-ribosylamino)pyrimidin-4(3H)-one + 2 Orthophosphate (R00425, EC 3.5.4.25). Catalysed by 3,4-dihydroxy 2-butanone 4-phosphate synthase / GTP cyclohydrolase II: ribBA (MSAS_01850), ribA (MSAS_34670).
Step 2: 2,5-Diamino-6-(5-phospho-D-ribosylamino)pyrimidin-4(3H)-one => 5-Amino-6-(5'-phosphoribosylamino)uracil. 2,5-Diamino-6-(5-phospho-D-ribosylamino)pyrimidin-4(3H)-one + H2O <=> 5-Amino-6-(5'-phosphoribosylamino)uracil + Ammonia (R03459, EC 3.5.4.26). Catalysed by diaminohydroxyphosphoribosylaminopyrimidine deaminase / 5-amino-6-(5-phosphoribosylamino)uracil reductase: ribG (MSAS_01800).
Step 3: 5-Amino-6-(5'-phosphoribosylamino)uracil => 5-Amino-6-(5'-phospho-D-ribitylamino)uracil. 5-Amino-6-(5'-phospho-D-ribitylamino)uracil + NADP+ <=> 5-Amino-6-(5'-phosphoribosylamino)uracil + NADPH + H+ (R03458, EC 1.1.1.193). Catalysed by diaminohydroxyphosphoribosylaminopyrimidine deaminase / 5-amino-6-(5-phosphoribosylamino)uracil reductase: ribG.
Step 4: 5-Amino-6-(5'-phospho-D-ribitylamino)uracil => 5-Amino-6-(1-D-ribitylamino)uracil. Reaction R07280. No gene is listed for this step.
Step 5: New starting compound: D-Ribulose 5-phosphate => L-3,4-Dihydroxybutan-2-one 4-phosphate. D-Ribulose 5-phosphate <=> L-3,4-Dihydroxybutan-2-one 4-phosphate + Formate (R07281, EC 4.1.99.12). Catalysed by 3,4-dihydroxy 2-butanone 4-phosphate synthase / GTP cyclohydrolase II: ribBA, ribA.
Step 6: 5-Amino-6-(1-D-ribitylamino)uracil + L-3,4-Dihydroxybutan-2-one 4-phosphate => 6,7-Dimethyl-8-(D-ribityl)lumazine. 5-Amino-6-(1-D-ribitylamino)uracil + L-3,4-Dihydroxybutan-2-one 4-phosphate <=> 6,7-Dimethyl-8-(D-ribityl)lumazine + 2 H2O + Orthophosphate (R04457, EC 2.5.1.78). Catalysed by 6,7-dimethyl-8-ribityllumazine synthase: ribH (MSAS_01860).
Step 7: 6,7-Dimethyl-8-(D-ribityl)lumazine => Riboflavin. 2 6,7-Dimethyl-8-(D-ribityl)lumazine <=> Riboflavin + 5-Amino-6-(1-D-ribitylamino)uracil (R00066, EC 2.5.1.9). Catalysed by riboflavin synthase: ribE (MSAS_01830).
Step 8: Riboflavin => FMN. ATP + Riboflavin <=> ADP + FMN (R00549, EC 2.7.1.26). Catalysed by riboflavin kinase / FMN adenylyltransferase: ribF (MSAS_55110).
Step 9: FMN => FAD. ATP + FMN <=> Diphosphate + FAD (R00161, EC 2.7.7.2). Catalysed by riboflavin kinase / FMN adenylyltransferase: ribF.

[Further reactions]
  Reduced FMN => Dimethylbenzimidazole. Reduced FMN + Oxygen <=> Dimethylbenzimidazole + D-Erythrose 4-phosphate + H2O (R09083, EC 1.13.11.79). Catalysed by 5,6-dimethylbenzimidazole synthase: MSAS_39010.
  Dimethylallyl phosphate + Reduced FMN => Prenylated FMNH2. Dimethylallyl phosphate + Reduced FMN <=> Prenylated FMNH2 + Orthophosphate (R11225, EC 2.5.1.129). Catalysed by flavin prenyltransferase: MSAS_27900.

Name of this pathway: Riboflavin metabolism - Mycobacterium saskatchewanense
KEGG pathway msak00740
Class: Metabolism > Metabolism of cofactors and vitamins
